Pyrimidine degradation in Caldithrix abyssi DSM 13497 LF13

Genome GCF_001886815.1 (Other_Bacteria); 5 of 7 orthologous groups present.

- PncA, Ureidoacrylate amidohydrolase (COG1335; EC 3.5.1.110): Cabys_RS04635 (WP_006928995.1, 205 aa)
- RidA, Enamine deaminase RidA (COG0251; EC 3.5.99.10): Cabys_RS13675 (WP_006926688.1, 125 aa)
- NfnB, Malonic semialdehyde reductase (COG0778; EC 1.1.1.298): Cabys_RS05880 (WP_006929276.1, 173 aa), Cabys_RS07370 (WP_006929641.1, 205 aa), Cabys_RS13980 (WP_006926752.1, 192 aa)
- YdfG, 3-hydroxy acid dehydrogenase (COG4221; 1.1.1.298;EC 1.1.1.381): Cabys_RS13340 (WP_006926609.1, 258 aa), Cabys_RS18570 (WP_006927805.1, 237 aa)
- RutF, NADH-flavin reductase (COG1853; EC 1.5.1.42): Cabys_RS14275 (WP_071961293.1, 197 aa)
Not found in this genome: SsuD (COG2141), UraA (COG2233)
